Pathway: Nicotinate and nicotinamide metabolism - Podarcis muralis (common wall lizard)
KEGG pathway pmua00760
Organism: Podarcis muralis (common wall lizard) (Eukaryotes > Animals > Reptiles > Squamata)
Genes are placed on KEGG's reference pathway by orthology. The organism may not use every step.
Class: Metabolism > Metabolism of cofactors and vitamins

NAD biosynthesis, aspartate => quinolinate => NAD (module M00115, partly present):
(1) L-Aspartate => Iminoaspartate. L-Aspartate + NAD+ <=> Iminoaspartate + NADH + H+ (R07410, EC 1.4.1.21). Catalysed by aspartate dehydrogenase: ASPDH (114582574). Alternatively: L-Aspartate + NADP+ <=> Iminoaspartate + NADPH + H+ (R07407, EC 1.4.1.21). Catalysed by aspartate dehydrogenase: ASPDH.
(2) Iminoaspartate => Quinolinate. Reaction R04292. No gene is listed for this step.
(3) Quinolinate => Nicotinate D-ribonucleotide. Nicotinate D-ribonucleotide + Diphosphate + CO2 <=> Quinolinate + 5-Phospho-alpha-D-ribose 1-diphosphate (R03348, EC 2.4.2.19). Catalysed by nicotinate-nucleotide pyrophosphorylase (carboxylating): QPRT (114582016).
(4) Nicotinate D-ribonucleotide <=> Deamino-NAD+. ATP + Nicotinate D-ribonucleotide <=> Diphosphate + Deamino-NAD+ (R03005, EC 2.7.7.1, 2.7.7.18). Catalysed by nicotinamide mononucleotide adenylyltransferase: NMNAT2 (114589798), NMNAT3 (114597779), NMNAT2 (114598503), NMNAT1 (114602467).
(5) Deamino-NAD+ => NAD+. ATP + Deamino-NAD+ + L-Glutamine + H2O <=> AMP + Diphosphate + NAD+ + L-Glutamate (R00257, EC 6.3.5.1). Catalysed by NAD+ synthase (glutamine-hydrolysing): NADSYN1 (114596942).

Further reactions:
  Nicotinate D-ribonucleotide <=> Nicotinate. Nicotinate D-ribonucleotide + Diphosphate + ADP + Orthophosphate <=> Nicotinate + 5-Phospho-alpha-D-ribose 1-diphosphate + ATP + H2O + H+ (R01724, EC 6.3.4.21). Catalysed by nicotinate phosphoribosyltransferase: NAPRT (114600191).
  Nicotinate D-ribonucleotide => Nicotinate D-ribonucleoside. Nicotinate D-ribonucleotide + H2O <=> Nicotinate D-ribonucleoside + Orthophosphate (R03346, EC 3.1.3.5). Catalysed by 5'-nucleotidase: NT5M (114584655), NT5C (114590594), NT5C1B (114593695), NT5C2 (114597525), 114599311, NT5C1A (114601684), NT5DC4 (114602713); 5'-nucleotidase: NT5E (114593924).
  Nicotinate D-ribonucleoside <=> Nicotinate. Nicotinate D-ribonucleoside + Orthophosphate <=> Nicotinate + alpha-D-Ribose 1-phosphate + H+ (R02295, EC 2.4.2.1). Catalysed by purine-nucleoside phosphorylase: PNP (114582316), 114599954.
  Nicotinate D-ribonucleoside => Nicotinate D-ribonucleotide. Nicotinate D-ribonucleotide + ADP <=> Nicotinate D-ribonucleoside + ATP (R03347, EC 2.7.1.173). Catalysed by nicotinamide/nicotinate riboside kinase: 114584285, NMRK2 (114588392), NMRK1 (114606700).
  Deamino-NAD+ => Nicotinate D-ribonucleotide. Deamino-NAD+ + H2O <=> AMP + Nicotinate D-ribonucleotide (R03004, EC 3.6.1.22, 3.6.1.9). Catalysed by ectonucleotide pyrophosphatase/phosphodiesterase family member 1/3: ENPP3 (114594147), ENPP1 (114594148); NAD+ diphosphatase: NUDT13 (114597262), NUDT12 (114606546).
  NAD+ => Nicotinamide. NAD+ + H2O <=> Nicotinamide + ADP-ribose (R00102, EC 3.2.2.6). Catalysed by ADP-ribosyl cyclase 1: 114604446; NAD(+) hydrolase SARM1: SARM1 (114585410).
  Nicotinamide => 1-Methylnicotinamide. S-Adenosyl-L-methionine + Nicotinamide + H+ <=> S-Adenosyl-L-homocysteine + 1-Methylnicotinamide (R01269, EC 2.1.1.1). Catalysed by nicotinamide N-methyltransferase: 114585538, 114585612, 114585649, 114585651.
  1-Methylnicotinamide => N1-Methyl-4-pyridone-5-carboxamide. 1-Methylnicotinamide + Oxygen + H2O <=> N1-Methyl-4-pyridone-5-carboxamide + Hydrogen peroxide + H+ (R04085, EC 1.2.3.1). Catalysed by aldehyde oxidase: 114607773, AOX1 (114607791).
  1-Methylnicotinamide => N1-Methyl-2-pyridone-5-carboxamide. 1-Methylnicotinamide + Oxygen + H2O <=> N1-Methyl-2-pyridone-5-carboxamide + Hydrogen peroxide + H+ (R08408, EC 1.2.3.1). Catalysed by aldehyde oxidase: 114607773, AOX1.
  NAD+ => Nicotinamide D-ribonucleotide. NAD+ + H2O <=> AMP + Nicotinamide D-ribonucleotide (R00103, EC 3.6.1.22, 3.6.1.9). Catalysed by ectonucleotide pyrophosphatase/phosphodiesterase family member 1/3: ENPP3, ENPP1; NAD+ diphosphatase: NUDT13, NUDT12.
  Nicotinamide D-ribonucleotide <=> NAD+. ATP + Nicotinamide D-ribonucleotide <=> Diphosphate + NAD+ (R00137, EC 2.7.7.1, 2.7.7.18). Catalysed by nicotinamide mononucleotide adenylyltransferase: NMNAT2, NMNAT3, NMNAT1.
  NAD+ => NADP+. ATP + NAD+ <=> ADP + NADP+ (R00104, EC 2.7.1.23). Catalysed by NAD+ kinase: NADK (114602542), NADK2 (114606337).
  NADP+ => Nicotinamide. NADP+ + Nicotinate <=> Nicotinamide + Nicotinic acid adenine dinucleotide phosphate (R00119, EC 2.4.99.20). Catalysed by ADP-ribosyl cyclase 1: 114604446.
  NAD+ => Nicotinamide. NAD+ + Histone N6-acetyl-L-lysine + H2O <=> Nicotinamide + Histone-L-lysine + O-Acetyl-ADP-ribose + H+ (R10633, EC 2.3.1.286). Catalysed by NAD-dependent protein deacetylase sirtuin 1: SIRT1 (114597181); NAD-dependent protein deacetylase sirtuin 2: SIRT2 (114603233); NAD-dependent protein deacetylase sirtuin 3: SIRT3 (114600420); NAD-dependent protein deacetylase/lipoamidase sirtuin 4: SIRT4 (114586680); NAD-dependent protein deacetylase sirtuin 5: SIRT5 (114600869); NAD-dependent protein deacetylase sirtuin 6: SIRT6 (114588457); NAD-dependent protein deacetylase sirtuin 7: SIRT7 (114589553).
  NAD+ => Nicotinamide. NAD+ + Protein N6-acetyl-L-lysine + H2O <=> Nicotinamide + Protein lysine + O-Acetyl-ADP-ribose + H+ (R10634, EC 2.3.1.286). Catalysed by NAD-dependent protein deacetylase sirtuin 1: SIRT1; NAD-dependent protein deacetylase sirtuin 2: SIRT2; NAD-dependent protein deacetylase sirtuin 3: SIRT3; NAD-dependent protein deacetylase/lipoamidase sirtuin 4: SIRT4; NAD-dependent protein deacetylase sirtuin 5: SIRT5; NAD-dependent protein deacetylase sirtuin 6: SIRT6; NAD-dependent protein deacetylase sirtuin 7: SIRT7.
  NAD+ <=> NADP+. NADPH + NAD+ + H+ <=> NADP+ + NADH + H+ (R13176, EC 7.1.1.1). Catalysed by proton-translocating NAD(P)+ transhydrogenase: 114584435, NNT (114606245).
  Nicotinamide D-ribonucleotide <=> Nicotinamide. Nicotinamide D-ribonucleotide + Diphosphate <=> Nicotinamide + 5-Phospho-alpha-D-ribose 1-diphosphate (R01271, EC 2.4.2.12). Catalysed by nicotinamide phosphoribosyltransferase: NAMPT (114605826).
  Nicotinamide D-ribonucleotide => Nicotinamide-beta-riboside. Nicotinamide D-ribonucleotide + H2O <=> Nicotinamide-beta-riboside + Orthophosphate (R02323, EC 3.1.3.5). Catalysed by 5'-nucleotidase: NT5M, NT5C, NT5C1B, NT5C2, 114599311, NT5C1A, NT5DC4; 5'-nucleotidase: NT5E.
  Nicotinamide-beta-riboside <=> Nicotinamide. Nicotinamide-beta-riboside + Orthophosphate <=> Nicotinamide + alpha-D-Ribose 1-phosphate (R02294, EC 2.4.2.1). Catalysed by purine-nucleoside phosphorylase: PNP, 114599954.
  Nicotinamide-beta-riboside => Nicotinamide D-ribonucleotide. ATP + Nicotinamide-beta-riboside <=> ADP + Nicotinamide D-ribonucleotide (R02324, EC 2.7.1.22). Catalysed by nicotinamide/nicotinate riboside kinase: 114584285, NMRK2, NMRK1.

Modules complete in this genome:
  NAD biosynthesis, tryptophan => quinolinate => NAD (M00912)
